EMBL GEMs Tropicimonas sediminicola DSM 29339: Inorganic Ion Transport and Metabolism
Organism: Tropicimonas sediminicola DSM 29339
39 reactions and 31 genes.
The model file names no subsystems; reactions are grouped by the subsystem or pathway that their identifiers have in BiGG, VMH, KEGG or MetaCyc, so a group may be only a fragment of its pathway.

- Calcium [cytosol] + Sodium [periplasm] ⇌ Sodium [cytosol] + Calcium [periplasm]. Calcium / sodium antiporter (1:1), encoded by WP_089230833.1.
- H+ [cytosol] + 2 Chloride [periplasm] → 2 Chloride [cytosol] + H+ [periplasm]. Chloride transport out via proton antiport (2:1) (periplasm), no gene assigned.
- 4 Cu+ + 4 H+ + O2 → 4 Cu2+ + 2 H2O in the periplasm. Cuprous Oxidase (Cu+1) (EC 1.16.3), encoded by WP_089230632.1.
- Cu2+ [periplasm] → Cu2+ [cytosol]. Copper transport in via permease (no H+), encoded by WP_089233485.1.
- ATP [cytosol] + Cu2+ [cytosol] + H2O [cytosol] → ADP [cytosol] + H+ [cytosol] + Phosphate [cytosol] + Cu2+ [periplasm]. Copper (Cu+2) ABC transporter (periplasm) (EC 3.6.3.4), encoded by WP_089234141.1.
- Enterochelin + UDPglucose → H+ + UDP + Enterobactin monoglycosylated in the cytosol. Glycosyl transferase, encoded by WP_089234805.1.
- UDPglucose + Enterobactin monoglycosylated → H+ + UDP + Salmochelin-S4 in the cytosol. Glycosyl transferase, encoded by WP_089234805.1.
- Reduced FMN + Isethionic acid + O2 → FMN + Glycolaldehyde + H+ + H2O + Sulfite in the cytosol. FMNH2-dependent monooxygenase (EC 1.14.14.5), no gene assigned.
- Ethanesulfonate + Reduced FMN + O2 → Acetaldehyde + FMN + H+ + H2O + Sulfite in the cytosol. FMNH2-dependent monooxygenase (ethanesulfonate), no gene assigned.
- Butanesulfonate + Reduced FMN + O2 → Butanal + FMN + H+ + H2O + Sulfite in the cytosol. FMNH2-dependent monooxygenase (butanesulfonate) (EC 1.14.14.5), no gene assigned.
- Enterochelin [periplasm] + H+ [periplasm] → H+ [cytosol] + Enterochelin [extracellular space]. Enterochelin transport (secretion periplasm), encoded by WP_089234495.1.
- Magnesium [periplasm] → Magnesium [cytosol]. Magnesium (+2) transport in via diffusion, encoded by WP_089232595.1.
- ATP [cytosol] + H2O [cytosol] + Magnesium [periplasm] → ADP [cytosol] + H+ [cytosol] + Magnesium [cytosol] + Phosphate [cytosol]. Magnesium (Mg+2) ABC transporter (ubtake, periplasm) (EC 3.6.3.2), encoded by WP_089230918.1 or WP_089234276.1.
- ATP [cytosol] + H2O [cytosol] + Molybdate [periplasm] → ADP [cytosol] + H+ [cytosol] + Molybdate [cytosol] + Phosphate [cytosol]. Molybdate transport via ABC system (periplasm) (EC 3.6.3.29), encoded by WP_089234125.1 and WP_089234126.1 and WP_089234127.1.
- Sodium [cytosol] + H+ [periplasm] → H+ [cytosol] + Sodium [periplasm]. Sodium transport out via proton antiport (cytoplasm to periplasm), encoded by WP_089230650.1 or WP_089231550.1 or WP_089232742.1.
- Ammonium [periplasm] ⇌ Ammonium [cytosol]. Ammonia reversible transport (periplasm), spontaneous (no gene).
- H+ [periplasm] + Nitrite [periplasm] ⇌ H+ [cytosol] + Nitrite [cytosol]. Nitrite transport in via proton symport, reversible (periplasm), encoded by WP_089235266.1.
- O2 [periplasm] ⇌ O2 [cytosol]. O2 transport via diffusion (periplasm), spontaneous (no gene).
- H+ [periplasm] + Salmochelin-S4 [periplasm] → H+ [cytosol] + Salmochelin-S4 [extracellular space]. Salmochelin S4 transport secretion periplasm, no gene assigned.
- ATP [cytosol] + H2O [cytosol] + Sulfate [periplasm] → ADP [cytosol] + H+ [cytosol] + Phosphate [cytosol] + Sulfate [cytosol]. Sulfate transport via ABC system (periplasm) (EC 3.6.3.25), encoded by WP_089234125.1 and WP_089234126.1 and WP_089234127.1.
- Cadmium [cytosol] + H+ [periplasm] → H+ [cytosol] + Cadmium [periplasm]. Cadmium (Cd+2) transport out via proton antiport (periplasm), encoded by WP_089233479.1.
- Cadmium [periplasm] → Cadmium [cytosol]. Cadmium (+2) transport in via permease (no H+), encoded by WP_089233485.1.
- ATP [cytosol] + Co2+ [cytosol] + H2O [cytosol] → ADP [cytosol] + H+ [cytosol] + Phosphate [cytosol] + Co2+ [periplasm]. Cobalt (Co+2) ABC transporter (periplasm), encoded by WP_089232206.1.
- Co2+ [periplasm] → Co2+ [cytosol]. Cobalt transport in via permease (no H+), encoded by WP_089232595.1 or WP_089233485.1.
- Co2+ [cytosol] + H+ [periplasm] → H+ [cytosol] + Co2+ [periplasm]. Cobalt (Co+2) transport out via proton antiport (periplasm), encoded by WP_089233479.1.
- ATP [cytosol] + H2O [cytosol] + Fe2+ [periplasm] → ADP [cytosol] + Fe2+ [cytosol] + H+ [cytosol] + Phosphate [cytosol]. Iron (II) transport via ABC system (periplasm), encoded by WP_089231687.1.
- Fe2+ [cytosol] + H+ [periplasm] → H+ [cytosol] + Fe2+ [periplasm]. Iron (Fe+2) transport out via proton antiport (periplasm), encoded by WP_089233479.1.
- Fe2+ [periplasm] → Fe2+ [cytosol]. Iron (+2) transport in via permease (no H+), encoded by WP_089233485.1.
- 4 Fe2+ + 4 H+ + O2 → 4 Fe3+ + 2 H2O in the periplasm. Ferroxidase (EC 1.16.3.1), encoded by WP_089230632.1.
- ATP [cytosol] + H2O [cytosol] + Fe3+ [periplasm] → ADP [cytosol] + Fe3+ [cytosol] + H+ [cytosol] + Phosphate [cytosol]. Iron (III) transport via ABC system (periplasm to cytoplasm) (EC 3.6.3.30), encoded by WP_089231365.1 and WP_089231367.1 and WP_089234765.1.
- H+ [periplasm] + Potassium [periplasm] → H+ [cytosol] + Potassium [cytosol]. Potassium transport in via proton symport (periplasm), encoded by WP_089230569.1 or WP_089231693.1 or WP_089234815.1 or (WP_089231693.1 and WP_089232613.1).
- Potassium [cytosol] + H+ [periplasm] → H+ [cytosol] + Potassium [periplasm]. Potassium transport out via proton antiport (periplasm), encoded by WP_089231550.1 or WP_089232023.1 or WP_089234785.1.
- Mn2+ [cytosol] + H+ [periplasm] → H+ [cytosol] + Mn2+ [periplasm]. Manganese (Mn+2) transport out via proton antiport (periplasm), encoded by WP_089233479.1.
- Mn2+ [periplasm] → Mn2+ [cytosol]. Manganese transport in via permease (no H+), encoded by WP_089233485.1.
- Nickel [cytosol] + H+ [periplasm] → H+ [cytosol] + Nickel [periplasm]. Nickle (Ni+2) transport out via proton antiport (periplasm), encoded by WP_089233479.1.
- Nickel [periplasm] → Nickel [cytosol]. Nickel (+2) transport in via permease (no H+), encoded by WP_089232595.1.
- Zinc [cytosol] + H+ [periplasm] → H+ [cytosol] + Zinc [periplasm]. Zinc (Zn+2) transport out via proton antiport (periplasm), encoded by WP_089233479.1.
- Zinc [periplasm] → Zinc [cytosol]. Zinc transport in via permease (no H+), encoded by WP_089233485.1.
- ATP [cytosol] + H2O [cytosol] + Zinc [periplasm] → ADP [cytosol] + H+ [cytosol] + Phosphate [cytosol] + Zinc [cytosol]. Zinc (Zn+2) transport via ABC system (periplasm) (EC 3.6.3.5), encoded by WP_089234241.1 and WP_089234243.1 and WP_089234244.1.